A KEGG organism pathway
Organism: Phocaeicola coprophilus (Prokaryotes > Bacteria > Bacteroidota > Phocaeicola)
Projected from a reference pathway through KEGG orthologs, so not all of it need apply to this organism.

Reactions:
  L-Methionine => S-Adenosyl-L-methionine. Orthophosphate + Diphosphate + S-Adenosyl-L-methionine <=> ATP + L-Methionine + H2O (R00177, EC 2.5.1.6). Catalysed by S-adenosylmethionine synthetase: I6J50_14660.
  cis-beta-D-Glucosyl-2-hydroxycinnamate => cis-2-Hydroxycinnamate. cis-beta-D-Glucosyl-2-hydroxycinnamate + H2O <=> cis-2-Hydroxycinnamate + D-Glucose (R04998, EC 3.2.1.21). Catalysed by beta-glucosidase: I6J50_07265, I6J50_09710, I6J50_14075, I6J50_15260, I6J50_15350.

This pathway is Biosynthesis of various plant secondary metabolites - Phocaeicola coprophilus.
KEGG pathway pcop00999
Class: Metabolism > Biosynthesis of other secondary metabolites
